# FXYD1
Organism: Homo sapiens
Evidence: text mining, prediction, high-throughput screens or automatic expansion of pathway diagrams; not curated as such by hand
Identifier: O00168
Protein name: Phospholemman

Text-mined or predicted regulation:
PRKCE (Protein kinase C epsilon type) acts on FXYD1 [Sparser; PMID 23612119]
Transcription factors without a cited paper, each regulates transcription of FXYD1: CEBPB, CHD2, E2F6, EGR1, EP300, GABPA, GATA1, GATA2, GTF2B, HDAC2, HEY1, IRF1, JUND, MAX, MYC, RAD21, REST, RXRA, SPI1, SRF, TAF1, TAL1, YY1 [ENCODE-distal]
Phosphorylation at Ser83 by PRKCA [KEA; PMID 17570479]; PRKCE [Sparser; PMID 23612119]
Phosphorylation at Ser88 by PRKCE [Sparser; PMID 23612119]